Ribosome 30S subunit in Methylibium petroleiphilum PM1

Genome GCF_000015725.1 (Betaproteobacteria); 21 of 21 orthologous groups present.

- RpsA, Ribosomal protein S1 (COG0539): MPE_RS11320 (WP_011829837.1, 571 aa)
- RpsB, Ribosomal protein S2 (COG0052): MPE_RS09985 (WP_041929633.1, 247 aa)
- RpsC, Ribosomal protein S3 (COG0092): MPE_RS17365 (WP_011831011.1, 299 aa)
- RpsD, Ribosomal protein S4 or related protein (COG0522): MPE_RS17265 (WP_011830992.1, 207 aa)
- RpsE, Ribosomal protein S5 (COG0098): MPE_RS17305 (WP_011831000.1, 172 aa)
- RpsF, Ribosomal protein S6 (COG0360): MPE_RS07695 (WP_011829125.1, 122 aa)
- RpsG, Ribosomal protein S7 (COG0049): MPE_RS17415 (WP_011831021.1, 156 aa)
- RpsH, Ribosomal protein S8 (COG0096): MPE_RS17320 (WP_011831003.1, 131 aa)
- RpsI, Ribosomal protein S9 (COG0103): MPE_RS15930 (WP_011830732.1, 130 aa)
- RpsJ, Ribosomal protein S10 (COG0051): MPE_RS17400 (WP_011831018.1, 103 aa)
- RpsK, Ribosomal protein S11 (COG0100): MPE_RS17270 (WP_011830993.1, 133 aa)
- RpsL, Ribosomal protein S12 (COG0048): MPE_RS17420 (WP_011831022.1, 125 aa)
- RpsM, Ribosomal protein S13 (COG0099): MPE_RS17275 (WP_011830994.1, 121 aa)
- RpsN, Ribosomal protein S14 (COG0199): MPE_RS17325 (WP_011831004.1, 101 aa)
- RpsO, Ribosomal protein S15P/S13E (COG0184): MPE_RS07050 (WP_011828997.1, 89 aa)
- RpsP, Ribosomal protein S16 (COG0228): MPE_RS05535 (WP_011828702.1, 86 aa)
- RpsQ, Ribosomal protein S17 (COG0186): MPE_RS17350 (WP_011831008.1, 90 aa)
- RpsR, Ribosomal protein S18 (COG0238): MPE_RS07705 (WP_011829127.1, 96 aa)
- RpsS, Ribosomal protein S19 (COG0185): MPE_RS17375 (WP_011831013.1, 91 aa)
- RpsT, Ribosomal protein S20 (COG0268): MPE_RS15270 (WP_011830603.1, 97 aa)
- RpsU, Ribosomal protein S21 (COG0828): MPE_RS06215 (WP_011828836.1, 70 aa)
